Pathway: Starch and sucrose metabolism - Cryptobacterium curtum
KEGG pathway ccu00500
Organism: Cryptobacterium curtum (Prokaryotes > Bacteria > Actinomycetota > Cryptobacterium)
The steps and any description are KEGG's general ones. This genome's genes are matched to them by orthology.
Class: Metabolism > Carbohydrate metabolism

[Reactions]
  D-Glucose 1-phosphate => UDP-glucose. UTP + D-Glucose 1-phosphate <=> Diphosphate + UDP-glucose (R00289, EC 2.7.7.9). Catalysed by UTP--glucose-1-phosphate uridylyltransferase: Ccur_05040.
  D-Glucose 1-phosphate <=> D-Glucose 6-phosphate (R08639, EC 5.4.2.2). Catalysed by phosphoglucomutase: Ccur_07360.
  D-Glucose 1-phosphate => CDP-glucose. CTP + D-Glucose 1-phosphate <=> Diphosphate + CDP-glucose (R00956, EC 2.7.7.33). Catalysed by glucose-1-phosphate cytidylyltransferase: Ccur_10400.
  D-Glucose => D-Glucose 6-phosphate. ATP + D-Glucose <=> ADP + D-Glucose 6-phosphate (R00299, EC 2.7.1.2). Catalysed by glucokinase: Ccur_06730.
  D-Glucose 6-phosphate <=> D-Fructose 6-phosphate (R00771, EC 5.3.1.9). Catalysed by glucose-6-phosphate isomerase: Ccur_01170.
